Regulon: Aco013825 targets
Species: Ananas comosus
Database: PlantRegMap
Method: promoter scan with the factor's binding motif, no further support

Genes with the motif in their promoter (332):
Aco000311, Aco000312, Aco000425, Aco000706, Aco000765, Aco000921, Aco000938, Aco001022, Aco001150, Aco001224, Aco001296, Aco001345, Aco001420, Aco001492, Aco001582, Aco001665, Aco001966, Aco002004, Aco002140, Aco002205, Aco002279, Aco002330, Aco002423, Aco002426, Aco002496,
Aco002567, Aco002746, Aco002796, Aco002843, Aco002939, Aco002944, Aco003190, Aco003198, Aco003308, Aco003321, Aco003342, Aco003433, Aco003489, Aco003492, Aco003519, Aco003540, Aco003546, Aco003585, Aco003590, Aco003647, Aco003699, Aco003723, Aco003738, Aco003768, Aco003819,
Aco003832, Aco003950, Aco003957, Aco004134, Aco004355, Aco004516, Aco004596, Aco004660, Aco004680, Aco004698, Aco004763, Aco004862, Aco004902, Aco005033, Aco005051, Aco005053, Aco005204, Aco005207, Aco005250, Aco005537, Aco005753, Aco005791, Aco005811, Aco005835, Aco005906,
Aco005945, Aco005981, Aco006061, Aco006068, Aco006197, Aco006276, Aco006419, Aco006444, Aco006590, Aco006706, Aco006790, Aco006867, Aco006878, Aco006885, Aco006972, Aco007021, Aco007149, Aco007473, Aco007520, Aco007569, Aco007606, Aco007713, Aco007766, Aco007796, Aco007828,
Aco008002, Aco008039, Aco008122, Aco008158, Aco008353, Aco008493, Aco008664, Aco008666, Aco008669, Aco008695, Aco008727, Aco008822, Aco008826, Aco008827, Aco008881, Aco009073, Aco009211, Aco009338, Aco009426, Aco009675, Aco009764, Aco009791, Aco009797, Aco009965, Aco010039,
Aco010214, Aco010325, Aco010333, Aco010351, Aco010623, Aco010659, Aco010673, Aco010730, Aco010734, Aco010756, Aco010901, Aco011105, Aco011114, Aco011132, Aco011250, Aco011318, Aco011409, Aco011579, Aco011654, Aco011742, Aco011769, Aco011820, Aco012061, Aco012172, Aco012242,
Aco012300, Aco012313, Aco012332, Aco012436, Aco012478, Aco012493, Aco012518, Aco012566, Aco012643, Aco012712, Aco012920, Aco012998, Aco013024, Aco013072, Aco013076, Aco013130, Aco013220, Aco013454, Aco013540, Aco013553, Aco013559, Aco013644, Aco013648, Aco013652, Aco013663,
Aco013805, Aco013812, Aco013998, Aco014013, Aco014022, Aco014034, Aco014178, Aco014187, Aco014333, Aco014352, Aco014401, Aco014444, Aco014658, Aco014688, Aco015074, Aco015177, Aco015214, Aco015216, Aco015314, Aco015389, Aco015407, Aco015486, Aco015528, Aco015841, Aco015848,
Aco015895, Aco015959, Aco016056, Aco016131, Aco016270, Aco016293, Aco016764, Aco016778, Aco016841, Aco016847, Aco016928, Aco017010, Aco017088, Aco017217, Aco017513, Aco017539, Aco017619, Aco017670, Aco017870, Aco017940, Aco017947, Aco017953, Aco018064, Aco018305, Aco018405,
Aco018466, Aco018600, Aco018603, Aco018648, Aco018732, Aco018867, Aco018928, Aco018979, Aco019016, Aco019612, Aco019646, Aco019723, Aco019745, Aco019781, Aco019791, Aco019821, Aco019838, Aco019928, Aco020000, Aco020094, Aco020102, Aco020334, Aco020504, Aco020547, Aco020574,
Aco020587, Aco020888, Aco020928, Aco020954, Aco021060, Aco021165, Aco021545, Aco021688, Aco021774, Aco021891, Aco021918, Aco021923, Aco021927, Aco021979, Aco022011, Aco022078, Aco022163, Aco022392, Aco022611, Aco022661, Aco022688, Aco022875, Aco023026, Aco023100, Aco023296,
Aco023348, Aco023616, Aco023752, Aco023834, Aco023939, Aco024091, Aco024128, Aco024299, Aco024457, Aco024796, Aco024797, Aco024800, Aco024998, Aco025090, Aco025115, Aco025301, Aco025322, Aco025423, Aco025483, Aco025623, Aco025683, Aco025818, Aco025830, Aco026186, Aco026392,
Aco026397, Aco026630, Aco026631, Aco026906, Aco027009, Aco027087, Aco027259, Aco027638, Aco027894, Aco027945, Aco028298, Aco028299, Aco028395, Aco028890, Aco028892, Aco029054, Aco029137, Aco029155, Aco029298, Aco029566, Aco029693, Aco029733, Aco029894, Aco030206, Aco030233,
Aco030609, Aco030617, Aco030633, Aco030750, Aco030791, Aco031180, Aco031390
